Ribosome 30S subunit in Capsulimonas corticalis AX-7

Genome GCF_003574315.2 (Other_Bacteria); 18 of 21 orthologous groups present.

- RpsA, Ribosomal protein S1 (COG0539): D5261_RS25700 (WP_119319291.1, 548 aa)
- RpsD, Ribosomal protein S4 or related protein (COG0522): D5261_RS04195 (WP_119320828.1, 206 aa), D5261_RS17165 (WP_119322376.1, 208 aa)
- RpsF, Ribosomal protein S6 (COG0360): D5261_RS21475 (WP_119322113.1, 172 aa)
- RpsG, Ribosomal protein S7 (COG0049): D5261_RS17010 (WP_119322403.1, 156 aa)
- RpsH, Ribosomal protein S8 (COG0096): D5261_RS17100 (WP_119322387.1, 133 aa)
- RpsI, Ribosomal protein S9 (COG0103): D5261_RS17190 (WP_119322371.1, 131 aa)
- RpsJ, Ribosomal protein S10 (COG0051): D5261_RS17025 (WP_119322400.1, 102 aa)
- RpsK, Ribosomal protein S11 (COG0100): D5261_RS17160 (WP_119322377.1, 131 aa)
- RpsL, Ribosomal protein S12 (COG0048): D5261_RS17005 (WP_119322404.1, 134 aa)
- RpsM, Ribosomal protein S13 (COG0099): D5261_RS17155 (WP_119322378.1, 125 aa)
- RpsN, Ribosomal protein S14 (COG0199): D5261_RS17095 (WP_119322478.1, 61 aa)
- RpsO, Ribosomal protein S15P/S13E (COG0184): D5261_RS21815 (WP_119322047.1, 91 aa)
- RpsP, Ribosomal protein S16 (COG0228): D5261_RS22520 (WP_119321916.1, 92 aa)
- RpsQ, Ribosomal protein S17 (COG0186): D5261_RS17075 (WP_119322390.1, 94 aa)
- RpsR, Ribosomal protein S18 (COG0238): D5261_RS16700 (WP_119322458.1, 95 aa)
- RpsS, Ribosomal protein S19 (COG0185): D5261_RS17050 (WP_119322395.1, 95 aa)
- RpsT, Ribosomal protein S20 (COG0268): D5261_RS26975 (WP_119319055.1, 94 aa)
- RpsU, Ribosomal protein S21 (COG0828): D5261_RS21350 (WP_119322137.1, 65 aa)
Not found in this genome: RpsB (COG0052), RpsC (COG0092), RpsE (COG0098)
